D-alanine biosynthesis in Alkalihalophilus pseudofirmus OF4

Class: Amino-acid biosynthesis. Proteins placed by automatic annotation (unreviewed entries).

Sub-pathway: D-alanine from L-alanine
Step 1 of 1: alanine racemase (EC 5.1.1.1). Genes: alr (BpOF4_09770, D3FSP1)
  L-alanine = D-alanine [RHEA:20249]
